chitin degradation III (carnivorous plants)

Organism: Micromonas pusilla CCMP1545
Source: MpusillaCyc enzyme list, placed on PMN pathways by enzyme name (computationally predicted pathway/genome database)

Identifier: PWY-6814
Pathway class: Chitin Degradation
Evidence in the reference record: computational

Summary (from the reference record of this pathway):
A few plants have specialized their physiology to consume and digest insects as a source of nutrients [PMID 20009546]. There are several species of such carnivorous plants, Nepenthes popularly known as the pitcher plant is one such plant. The pitchers are specialized morphological adaptations geared to trap, retain and digest insects [PMID 21135573]. The pitcher contains fluids rich in digestive enzymes and is highly acidic. Studies have shown that, when a prey is trapped, the pH in the picther fluid drops. This is considered a significant step for digestion and absorption of prey-derived nutrients. The lowering of pH or acidification is brought about by proton-pumps. In this study [PMID 11525511], three kinds of pumps were identified which are spatially distributed in the pitchers. Plasma-membrane (PM) H+-ATPase gene, NaPHA3, was considerably higher in the pitchers followed by the putative vacuolar H+-ATPase gene, NaVHA1, or the putative vacuolar H+-pyrophosphatase gene, NaV-HP1. Expression analysis showed that PM H+-ATPase gene, Na-PHA1, was seen in the head cells of digestive glands in the lower part of pitchers, where proton extrusion may occur [PMID 11525511]. Several other enzymes are reported in the pitcher fluids such as beta-D-xylosidase, beta-1,3-glucanase and chitinases. The exact sequence of biochemical digestion of prey is yet to be elucidated, here we have shown a metabolic cluster of reactions that have been characterized so far: a) proton pumps, and b) chitinases from pitchers of Nepenthes [PMID 18183948]. The chitinases are essential for the degradation of the hard chitin exteriors of the insect preys.

Steps:
1. chitin + H2O => 2 chitodextrin (EC 3.2.1.14; 3.2.1.14-RXN)
   enzyme: endochitinase, encoded by MICPUC2.E_GW1.14.95.1

Genes (1): MICPUC2.E_GW1.14.95.1
